Pathway: Fatty acid elongation - Girardinichthys multiradiatus (darkedged splitfin)
KEGG pathway gmu00062
Organism: Girardinichthys multiradiatus (darkedged splitfin) (Eukaryotes > Animals > Fishes > other Teleostei)
Genes are placed on KEGG's reference pathway by orthology. The organism may not use every step.
Class: Metabolism > Lipid metabolism

[Fatty acid elongation in mitochondria (module M00085, complete in this genome)]
1. Acyl-CoA + Acetyl-CoA => 3-Oxoacyl-CoA. Acyl-CoA + Acetyl-CoA <=> CoA + 3-Oxoacyl-CoA (R00391, EC 2.3.1.16). Catalysed by acetyl-CoA acyltransferase 2: acaa2 (124877320); acetyl-CoA acyltransferase: hadhb (124882541).
2. 3-Oxoacyl-CoA <=> (3S)-3-Hydroxyacyl-CoA. (3S)-3-Hydroxyacyl-CoA + NAD+ <=> 3-Oxoacyl-CoA + NADH + H+ (R01778, EC 1.1.1.211, 1.1.1.35). Catalysed by 3-hydroxyacyl-CoA dehydrogenase: hadh (124869019); enoyl-CoA hydratase / long-chain 3-hydroxyacyl-CoA dehydrogenase: hadhab (124856057).
3. (3S)-3-Hydroxyacyl-CoA <=> trans-2,3-Dehydroacyl-CoA. (3S)-3-Hydroxyacyl-CoA <=> trans-2,3-Dehydroacyl-CoA + H2O (R02685, EC 4.2.1.17). Catalysed by enoyl-CoA hydratase: echs1 (124859334); enoyl-CoA hydratase / long-chain 3-hydroxyacyl-CoA dehydrogenase: hadhab.
4. trans-2,3-Dehydroacyl-CoA => Acyl-CoA. Acyl-CoA + NADP+ <=> trans-2,3-Dehydroacyl-CoA + NADPH + H+ (R07162, EC 1.3.1.38). Catalysed by mitochondrial enoyl-[acyl-carrier protein] reductase / trans-2-enoyl-CoA reductase: mecr (124865310).
5. From the substrate of step 1: Butanoyl-CoA + Acetyl-CoA => 3-Oxohexanoyl-CoA. Acetyl-CoA + Butanoyl-CoA <=> CoA + 3-Oxohexanoyl-CoA (R01177, EC 2.3.1.16). Catalysed by acetyl-CoA acyltransferase 2: acaa2; acetyl-CoA acyltransferase: hadhb.
6. 3-Oxohexanoyl-CoA <=> (S)-Hydroxyhexanoyl-CoA. (S)-Hydroxyhexanoyl-CoA + NAD+ <=> 3-Oxohexanoyl-CoA + NADH + H+ (R04748, EC 1.1.1.211, 1.1.1.35). Catalysed by 3-hydroxyacyl-CoA dehydrogenase: hadh; enoyl-CoA hydratase / long-chain 3-hydroxyacyl-CoA dehydrogenase: hadhab.
7. (S)-Hydroxyhexanoyl-CoA <=> trans-Hex-2-enoyl-CoA. (S)-Hydroxyhexanoyl-CoA <=> trans-Hex-2-enoyl-CoA + H2O (R04749, EC 4.2.1.17). Catalysed by enoyl-CoA hydratase: echs1; enoyl-CoA hydratase / long-chain 3-hydroxyacyl-CoA dehydrogenase: hadhab.
8. trans-Hex-2-enoyl-CoA => Hexanoyl-CoA. trans-Hex-2-enoyl-CoA + NADPH + H+ <=> Hexanoyl-CoA + NADP+ (R06985, EC 1.3.1.38). Catalysed by mitochondrial enoyl-[acyl-carrier protein] reductase / trans-2-enoyl-CoA reductase: mecr.
9. Hexanoyl-CoA + Acetyl-CoA => 3-Oxooctanoyl-CoA. Hexanoyl-CoA + Acetyl-CoA <=> CoA + 3-Oxooctanoyl-CoA (R04747, EC 2.3.1.16). Catalysed by acetyl-CoA acyltransferase 2: acaa2; acetyl-CoA acyltransferase: hadhb.
10. 3-Oxooctanoyl-CoA <=> (S)-3-Hydroxyoctanoyl-CoA. (S)-3-Hydroxyoctanoyl-CoA + NAD+ <=> 3-Oxooctanoyl-CoA + NADH + H+ (R04745, EC 1.1.1.211, 1.1.1.35). Catalysed by 3-hydroxyacyl-CoA dehydrogenase: hadh; enoyl-CoA hydratase / long-chain 3-hydroxyacyl-CoA dehydrogenase: hadhab.
11. (S)-3-Hydroxyoctanoyl-CoA <=> trans-Oct-2-enoyl-CoA. (S)-3-Hydroxyoctanoyl-CoA <=> trans-Oct-2-enoyl-CoA + H2O (R04746, EC 4.2.1.17). Catalysed by enoyl-CoA hydratase: echs1; enoyl-CoA hydratase / long-chain 3-hydroxyacyl-CoA dehydrogenase: hadhab.
12. trans-Oct-2-enoyl-CoA => Octanoyl-CoA. Octanoyl-CoA + NADP+ <=> trans-Oct-2-enoyl-CoA + NADPH + H+ (R03776, EC 1.3.1.38). Catalysed by mitochondrial enoyl-[acyl-carrier protein] reductase / trans-2-enoyl-CoA reductase: mecr.
13. Octanoyl-CoA + Acetyl-CoA => 3-Oxodecanoyl-CoA. Octanoyl-CoA + Acetyl-CoA <=> CoA + 3-Oxodecanoyl-CoA (R03778, EC 2.3.1.16). Catalysed by acetyl-CoA acyltransferase 2: acaa2; acetyl-CoA acyltransferase: hadhb.
14. 3-Oxodecanoyl-CoA <=> (S)-Hydroxydecanoyl-CoA. (S)-Hydroxydecanoyl-CoA + NAD+ <=> 3-Oxodecanoyl-CoA + NADH + H+ (R04743, EC 1.1.1.211, 1.1.1.35). Catalysed by 3-hydroxyacyl-CoA dehydrogenase: hadh; enoyl-CoA hydratase / long-chain 3-hydroxyacyl-CoA dehydrogenase: hadhab.
15. (S)-Hydroxydecanoyl-CoA <=> trans-Dec-2-enoyl-CoA. (S)-Hydroxydecanoyl-CoA <=> trans-Dec-2-enoyl-CoA + H2O (R04744, EC 4.2.1.17). Catalysed by enoyl-CoA hydratase: echs1; enoyl-CoA hydratase / long-chain 3-hydroxyacyl-CoA dehydrogenase: hadhab.
16. trans-Dec-2-enoyl-CoA => Decanoyl-CoA. Decanoyl-CoA + NADP+ <=> trans-Dec-2-enoyl-CoA + NADPH + H+ (R04753, EC 1.3.1.38). Catalysed by mitochondrial enoyl-[acyl-carrier protein] reductase / trans-2-enoyl-CoA reductase: mecr.
17. Decanoyl-CoA + Acetyl-CoA => 3-Oxododecanoyl-CoA. Decanoyl-CoA + Acetyl-CoA <=> CoA + 3-Oxododecanoyl-CoA (R04742, EC 2.3.1.16). Catalysed by acetyl-CoA acyltransferase 2: acaa2; acetyl-CoA acyltransferase: hadhb.
18. 3-Oxododecanoyl-CoA <=> (S)-3-Hydroxydodecanoyl-CoA. (S)-3-Hydroxydodecanoyl-CoA + NAD+ <=> 3-Oxododecanoyl-CoA + NADH + H+ (R04741, EC 1.1.1.211, 1.1.1.35). Catalysed by 3-hydroxyacyl-CoA dehydrogenase: hadh; enoyl-CoA hydratase / long-chain 3-hydroxyacyl-CoA dehydrogenase: hadhab.
19. (S)-3-Hydroxydodecanoyl-CoA <=> 2-trans-Dodecenoyl-CoA. (S)-3-Hydroxydodecanoyl-CoA <=> 2-trans-Dodecenoyl-CoA + H2O (R04170, EC 4.2.1.17). Catalysed by enoyl-CoA hydratase: echs1; enoyl-CoA hydratase / long-chain 3-hydroxyacyl-CoA dehydrogenase: hadhab.
20. 2-trans-Dodecenoyl-CoA => Lauroyl-CoA. Lauroyl-CoA + NADP+ <=> 2-trans-Dodecenoyl-CoA + NADPH + H+ (R03856, EC 1.3.1.38). Catalysed by mitochondrial enoyl-[acyl-carrier protein] reductase / trans-2-enoyl-CoA reductase: mecr.
21. Lauroyl-CoA + Acetyl-CoA => 3-Oxotetradecanoyl-CoA. Lauroyl-CoA + Acetyl-CoA <=> CoA + 3-Oxotetradecanoyl-CoA (R03858, EC 2.3.1.16). Catalysed by acetyl-CoA acyltransferase 2: acaa2; acetyl-CoA acyltransferase: hadhb.
22. 3-Oxotetradecanoyl-CoA <=> (S)-3-Hydroxytetradecanoyl-CoA. (S)-3-Hydroxytetradecanoyl-CoA + NAD+ <=> 3-Oxotetradecanoyl-CoA + NADH (R04739, EC 1.1.1.211, 1.1.1.35). Catalysed by 3-hydroxyacyl-CoA dehydrogenase: hadh; enoyl-CoA hydratase / long-chain 3-hydroxyacyl-CoA dehydrogenase: hadhab.
23. (S)-3-Hydroxytetradecanoyl-CoA <=> trans-Tetradec-2-enoyl-CoA. (S)-3-Hydroxytetradecanoyl-CoA <=> trans-Tetradec-2-enoyl-CoA + H2O (R04740, EC 4.2.1.17). Catalysed by enoyl-CoA hydratase: echs1; enoyl-CoA hydratase / long-chain 3-hydroxyacyl-CoA dehydrogenase: hadhab.
24. trans-Tetradec-2-enoyl-CoA => Tetradecanoyl-CoA. Tetradecanoyl-CoA + NADP+ <=> trans-Tetradec-2-enoyl-CoA + NADPH + H+ (R03989, EC 1.3.1.38). Catalysed by mitochondrial enoyl-[acyl-carrier protein] reductase / trans-2-enoyl-CoA reductase: mecr.
25. Tetradecanoyl-CoA + Acetyl-CoA => 3-Oxopalmitoyl-CoA. Tetradecanoyl-CoA + Acetyl-CoA <=> CoA + 3-Oxopalmitoyl-CoA (R03991, EC 2.3.1.16). Catalysed by acetyl-CoA acyltransferase 2: acaa2; acetyl-CoA acyltransferase: hadhb.
26. 3-Oxopalmitoyl-CoA <=> (S)-3-Hydroxyhexadecanoyl-CoA. (S)-3-Hydroxyhexadecanoyl-CoA + NAD+ <=> 3-Oxopalmitoyl-CoA + NADH + H+ (R04737, EC 1.1.1.211, 1.1.1.35). Catalysed by 3-hydroxyacyl-CoA dehydrogenase: hadh; enoyl-CoA hydratase / long-chain 3-hydroxyacyl-CoA dehydrogenase: hadhab.
27. (S)-3-Hydroxyhexadecanoyl-CoA <=> trans-Hexadec-2-enoyl-CoA. (S)-3-Hydroxyhexadecanoyl-CoA <=> trans-Hexadec-2-enoyl-CoA + H2O (R04738, EC 4.2.1.17). Catalysed by enoyl-CoA hydratase: echs1; enoyl-CoA hydratase / long-chain 3-hydroxyacyl-CoA dehydrogenase: hadhab.
28. trans-Hexadec-2-enoyl-CoA => Palmitoyl-CoA. Palmitoyl-CoA + NADP+ <=> trans-Hexadec-2-enoyl-CoA + NADPH + H+ (R01278, EC 1.3.1.38). Catalysed by mitochondrial enoyl-[acyl-carrier protein] reductase / trans-2-enoyl-CoA reductase: mecr.

[Further reactions]
* Palmitoyl-CoA => Hexadecanoic acid. Palmitoyl-CoA + H2O <=> CoA + Hexadecanoic acid (R01274, EC 3.1.2.2, 3.1.2.22). Catalysed by acyl-coenzyme A thioesterase 1/2/4: 124856707, 124869367, 124869528, 124869552, 124870403, 124870404, 124870435, 124882787; palmitoyl-protein thioesterase: 124865914, ppt2b (124879639), ppt1 (124879900); acyl-coenzyme A thioesterase 7: acot7 (124871268).
* Malonyl-CoA + Very-long-chain acyl-CoA => Very-long-chain 3-oxoacyl-CoA. Very-long-chain acyl-CoA + Malonyl-CoA <=> Very-long-chain 3-oxoacyl-CoA + CO2 + CoA (R10825, EC 2.3.1.199). Catalysed by elongation of very long chain fatty acids protein 6: 124858706, elovl6 (124860921), 124875783; elongation of very long chain fatty acids protein 5: elovl5 (124858684); elongation of very long chain fatty acids protein 1: elovl1a (124869510), elovl1b (124873437); elongation of very long chain fatty acids protein 4: elovl4a (124866115), elovl8a (124869435), elovl8b (124874031), 124882353; elongation of very long chain fatty acids protein 7: elovl7a (124878476).
* Very-long-chain 3-oxoacyl-CoA => Very-long-chain (3R)-3-hydroxyacyl-CoA. Very-long-chain (3R)-3-hydroxyacyl-CoA + NADP+ <=> Very-long-chain 3-oxoacyl-CoA + NADPH + H+ (R10826, EC 1.1.1.330). Catalysed by 17beta-estradiol 17-dehydrogenase / very-long-chain 3-oxoacyl-CoA reductase: hsd17b12a (124860273), hsd17b12b (124866985), hsd20b2 (124876678).
* Very-long-chain (3R)-3-hydroxyacyl-CoA => Very-long-chain trans-2,3-dehydroacyl-CoA. Very-long-chain (3R)-3-hydroxyacyl-CoA <=> Very-long-chain trans-2,3-dehydroacyl-CoA + H2O (R10827, EC 4.2.1.134). Catalysed by very-long-chain (3R)-3-hydroxyacyl-CoA dehydratase: hacd1 (124858487), 124866441, hacd2 (124871486), hacd4 (124880450), hacd3 (124883187).
* Very-long-chain trans-2,3-dehydroacyl-CoA => Long-chain acyl-CoA. Very-long-chain acyl-CoA + NADP+ <=> Very-long-chain trans-2,3-dehydroacyl-CoA + NADPH + H+ (R10828, EC 1.3.1.93). Catalysed by very-long-chain enoyl-CoA reductase: tecrl2a (124857930), 124862898, 124864986, tecrb (124868154).
* Long-chain acyl-CoA => Long-chain fatty acid. Long-chain acyl-CoA + H2O <=> Long-chain fatty acid + CoA (R09450, EC 3.1.2.2). Catalysed by acyl-coenzyme A thioesterase 1/2/4: 124856707, 124869367, 124869528, 124869552, 124870403, 124870404, 124870435, 124882787; acyl-coenzyme A thioesterase THEM4: them4 (124864046); acyl-coenzyme A thioesterase 7: acot7; acyl-coenzyme A thioesterase MBLAC2: mblac2 (124877884).

[Modules complete in this genome]
* Fatty acid elongation in endoplasmic reticulum (M00415)
* Fatty acid elongation in mitochondria (M00085)
